Organism: Digitaria exilis
Source: MapMan bin assignment (PLAZA 5.0)

Genes assigned to this bin (2):
- Dexi9A01G0023120
- Dexi9B01G0022550

MapMan bin: RNA processing > RNA modification > N6-threonylcarbamoylation > KEOPS/EKC threonylcarbamoyl-AMP synthase complex > component BUD32
Identifier: 16.5.2.2.2
Parent bin: RNA processing > RNA modification > N6-threonylcarbamoylation > KEOPS/EKC threonylcarbamoyl-AMP synthase complex
